Organism: Haloarcula japonica DSM 6131. Proteins placed by automatic annotation (unreviewed entries).

Member: GTP 3',8-cyclase (EC 4.1.99.22). Genes: moaA (C444_07101, M0LHG7)
  GTP + AH2 + S-adenosyl-L-methionine = (8S)-3',8-cyclo-7,8-dihydroguanosine 5'-triphosphate + 5'-deoxyadenosine + L-methionine + A + H(+) [RHEA:49576]
Member: cyclic pyranopterin monophosphate synthase (EC 4.6.1.17). Genes: moaC (C444_09235, M0LBZ7)
  (8S)-3',8-cyclo-7,8-dihydroguanosine 5'-triphosphate = cyclic pyranopterin phosphate + diphosphate [RHEA:49580]
Other members. Genes: C444_07196 (M0LLT1)

Pathway: molybdopterin biosynthesis (cofactor biosynthesis) in Haloarcula japonica DSM 6131.
